FMN biosynthesis in Parvibaculum sedimenti

Class: Cofactor biosynthesis. Proteins placed by automatic annotation (unreviewed entries).

Sub-pathway: FMN from riboflavin (ATP route)
Step 1 of 1: riboflavin kinase (EC 2.7.1.26); FAD synthase (EC 2.7.7.2). Genes: F2P47_10020 (A0A6N6VIE0)
  riboflavin + ATP = FMN + ADP + H(+) [RHEA:14357]
  FMN + ATP + H(+) = FAD + diphosphate [RHEA:17237]
